Pathway: Pyruvate metabolism - Desulfofustis limnaeus
KEGG pathway dlm00620
Organism: Desulfofustis limnaeus (Prokaryotes > Bacteria > Thermodesulfobacteriota > Desulfofustis)
Derived from the reference map by orthology, which does not show that the pathway is active here.
Class: Metabolism > Carbohydrate metabolism

Pyruvate oxidation, pyruvate => acetyl-CoA (module M00307, complete in this genome)
Step 1: Pyruvate + Thiamin diphosphate => 2-(alpha-Hydroxyethyl)thiamine diphosphate. Pyruvate + Thiamin diphosphate <=> 2-(alpha-Hydroxyethyl)thiamine diphosphate + CO2 (R00014, EC 1.2.4.1). Catalysed by pyruvate dehydrogenase E1 component subunit alpha: bkdA (DPPLL_26180), pdhA (DPPLL_32820); pyruvate dehydrogenase E1 component subunit beta: bkdB (DPPLL_26170), acoB (DPPLL_32810); pyruvate dehydrogenase E1 component: aceE (DPPLL_11580).
Step 2: 2-(alpha-Hydroxyethyl)thiamine diphosphate + Enzyme N6-(lipoyl)lysine <=> [Dihydrolipoyllysine-residue acetyltransferase] S-acetyldihydrolipoyllysine + Thiamin diphosphate (R03270, EC 1.2.4.1). Catalysed by pyruvate dehydrogenase E1 component subunit alpha: bkdA, pdhA; pyruvate dehydrogenase E1 component subunit beta: bkdB, acoB; pyruvate dehydrogenase E1 component: aceE.
Step 3: [Dihydrolipoyllysine-residue acetyltransferase] S-acetyldihydrolipoyllysine <=> Acetyl-CoA + Enzyme N6-(dihydrolipoyl)lysine. Acetyl-CoA + Enzyme N6-(dihydrolipoyl)lysine <=> CoA + [Dihydrolipoyllysine-residue acetyltransferase] S-acetyldihydrolipoyllysine (R02569, EC 2.3.1.12). Catalysed by pyruvate dehydrogenase E2 component (dihydrolipoyllysine-residue acetyltransferase): pdhB (DPPLL_11570), DPPLL_26160, DPPLL_32800.
- Alternative to steps 1-3: Pyruvate => Acetyl-CoA. Pyruvate + CoA + NAD+ <=> Acetyl-CoA + CO2 + NADH + H+ (R00209, EC 1.2.1.104). Catalysed by pyruvate dehydrogenase E1 component subunit alpha: bkdA, pdhA; pyruvate dehydrogenase E1 component subunit beta: bkdB, acoB; pyruvate dehydrogenase E1 component: aceE; dihydrolipoyl dehydrogenase: lpdA (DPPLL_11560), lpd (DPPLL_26150); pyruvate dehydrogenase E2 component (dihydrolipoyllysine-residue acetyltransferase): pdhB, DPPLL_26160, DPPLL_32800. Alternatively: 2 Reduced ferredoxin + Acetyl-CoA + CO2 + 2 H+ <=> 2 Oxidized ferredoxin + Pyruvate + CoA (R01196, EC 1.2.7.1, 1.2.7.11). Catalysed by 2-oxoglutarate/2-oxoacid ferredoxin oxidoreductase subunit alpha: DPPLL_15700, DPPLL_33600; 2-oxoglutarate/2-oxoacid ferredoxin oxidoreductase subunit beta: DPPLL_15710, DPPLL_33610; pyruvate-ferredoxin/flavodoxin oxidoreductase: poR (DPPLL_22600). Alternatively: Pyruvate + CoA + Oxidized flavodoxin <=> Acetyl-CoA + CO2 + Reduced flavodoxin (R10866, EC 1.2.8.1). Catalysed by pyruvate-ferredoxin/flavodoxin oxidoreductase: poR.
Step 4: Enzyme N6-(dihydrolipoyl)lysine <=> Enzyme N6-(lipoyl)lysine. Enzyme N6-(dihydrolipoyl)lysine + NAD+ <=> Enzyme N6-(lipoyl)lysine + NADH + H+ (R07618, EC 1.8.1.4). Catalysed by dihydrolipoyl dehydrogenase: lpdA, lpd.

Phosphate acetyltransferase-acetate kinase pathway, acetyl-CoA => acetate (module M00579, complete in this genome)
Step 1: Acetyl-CoA <=> Acetyl phosphate. Acetyl-CoA + Orthophosphate <=> CoA + Acetyl phosphate (R00230, EC 2.3.1.8). Catalysed by phosphate acetyltransferase: pta (DPPLL_18580).
Step 2: Acetyl phosphate <=> Acetate. ATP + Acetate <=> ADP + Acetyl phosphate (R00315, EC 2.7.2.1). Catalysed by acetate kinase: ackA (DPPLL_18570).

CAM (Crassulacean acid metabolism), light (module M00169, complete in this genome)
Step 1: (S)-Malate <=> Pyruvate + CO2. (S)-Malate + NADP+ <=> Pyruvate + CO2 + NADPH + H+ (R00216, EC 1.1.1.40). Catalysed by malate dehydrogenase (oxaloacetate-decarboxylating)(NADP+): maeB (DPPLL_23010).
Step 2: Pyruvate <=> Phosphoenolpyruvate. ATP + Pyruvate + Orthophosphate <=> AMP + Phosphoenolpyruvate + Diphosphate (R00206, EC 2.7.9.1). Catalysed by pyruvate, orthophosphate dikinase: DPPLL_20770.

Further reactions
- Oxaloacetate <=> (S)-Malate. (S)-Malate + NAD+ <=> Oxaloacetate + NADH + H+ (R00342, EC 1.1.1.37). Catalysed by malate dehydrogenase: mdh (DPPLL_24640).
- Pyruvate <=> Phosphoenolpyruvate. ATP + Pyruvate + H2O <=> AMP + Phosphoenolpyruvate + Orthophosphate (R00199, EC 2.7.9.2). Catalysed by pyruvate, water dikinase: DPPLL_13520, DPPLL_19500.
- Phosphoenolpyruvate => Pyruvate. ATP + Pyruvate <=> ADP + Phosphoenolpyruvate (R00200, EC 2.7.1.40). Catalysed by pyruvate kinase: DPPLL_25070, DPPLL_32840.
- Acetyl phosphate => Acetate. Acetyl phosphate + H2O <=> Acetate + Orthophosphate (R00317, EC 3.6.1.7). Catalysed by acylphosphatase: acyP (DPPLL_18040).
- Acetate <=> Acetyl-CoA. ATP + Acetate + CoA <=> ADP + Acetyl-CoA + Orthophosphate (R00229, EC 6.2.1.13). Catalysed by acetate---CoA ligase (ADP-forming): DPPLL_19550.
- Acetate <=> Acetyl adenylate. ATP + Acetate <=> Diphosphate + Acetyl adenylate (R00316, EC 6.2.1.1). Catalysed by acetyl-CoA synthetase: acsA_1 (DPPLL_01490), acs_1 (DPPLL_04300), acsA_2 (DPPLL_32830).
- Acetyl adenylate <=> Acetyl-CoA. Acetyl adenylate + CoA <=> AMP + Acetyl-CoA (R00236, EC 6.2.1.1). Catalysed by acetyl-CoA synthetase: acsA_1, acs_1, acsA_2.
- Acetyl-CoA => Acetoacetyl-CoA. 2 Acetyl-CoA <=> CoA + Acetoacetyl-CoA (R00238, EC 2.3.1.9). Catalysed by acetyl-CoA C-acetyltransferase: DPPLL_33190.
- Pyruvate => Oxaloacetate. ATP + Pyruvate + HCO3- <=> ADP + Orthophosphate + Oxaloacetate (R00344, EC 6.4.1.1). Catalysed by pyruvate carboxylase subunit B: pycB (DPPLL_34200), DPPLL_38300.
- Acetyl-CoA => Malonyl-CoA. ATP + Acetyl-CoA + HCO3- <=> ADP + Orthophosphate + Malonyl-CoA (R00742, EC 6.4.1.2). Catalysed by acetyl-CoA carboxylase carboxyl transferase subunit alpha: DPPLL_28860.
- Acetyl-CoA => alpha-Isopropylmalate. alpha-Isopropylmalate + CoA <=> Acetyl-CoA + 3-Methyl-2-oxobutanoic acid + H2O (R01213, EC 2.3.3.13). Catalysed by 2-isopropylmalate synthase: leuA (DPPLL_11130), cimA (DPPLL_31160).
- (R)-Lactate => Pyruvate. (R)-Lactate + Acceptor <=> Pyruvate + Reduced acceptor (R00297, EC 1.1.99.6). Catalysed by D-lactate dehydrogenase: DPPLL_08410.
- Phosphoenolpyruvate => Pyruvate. Nucleoside triphosphate + Pyruvate <=> NDP + Phosphoenolpyruvate (R02320, EC 2.7.1.40). Catalysed by pyruvate kinase: DPPLL_25070, DPPLL_32840.
- Oxaloacetate <=> Phosphoenolpyruvate. GTP + Oxaloacetate <=> GDP + Phosphoenolpyruvate + CO2 (R00431, EC 4.1.1.32). Catalysed by phosphoenolpyruvate carboxykinase (GTP): DPPLL_04670.
- Oxaloacetate <=> Phosphoenolpyruvate. ITP + Oxaloacetate <=> IDP + Phosphoenolpyruvate + CO2 (R00726, EC 4.1.1.32). Catalysed by phosphoenolpyruvate carboxykinase (GTP): DPPLL_04670.
- Oxaloacetate => Pyruvate. Oxaloacetate + 2 Sodium cation <=> Pyruvate + CO2 + 2 Sodium cation (R12212, EC 7.2.4.2). Catalysed by oxaloacetate decarboxylase (Na+ extruding) subunit gamma: DPPLL_34190; carboxybiotin decarboxylase: DPPLL_27290, DPPLL_34210.
- (S)-Malate <=> Fumarate. (S)-Malate <=> Fumarate + H2O (R01082, EC 4.2.1.2). Catalysed by fumarate hydratase, class I: DPPLL_11820; fumarate hydratase, class II: fumC (DPPLL_11620).
- (S)-Lactate <=> (R)-Lactate (R01450, EC 5.1.2.1). Catalysed by lactate racemase: DPPLL_00670, DPPLL_04180.
- (R)-S-Lactoylglutathione => (R)-Lactate. (R)-S-Lactoylglutathione + H2O <=> Glutathione + (R)-Lactate (R01736, EC 3.1.2.6). Catalysed by hydroxyacylglutathione hydrolase: DPPLL_12070, gloB (DPPLL_24720).
- (R)-S-Lactoylglutathione <=> Methylglyoxal. (R)-S-Lactoylglutathione <=> Glutathione + Methylglyoxal (R02530, EC 4.4.1.5). Catalysed by lactoylglutathione lyase: gloA (DPPLL_00570).

Compounds on the reference map, across all species
Pyruvate; Acetyl-CoA; Acetate; Oxaloacetate; Succinate; Formate; Thiamin diphosphate; Phosphoenolpyruvate; Malonyl-CoA; Acetaldehyde; Fumarate; (S)-Malate; (S)-Lactate; Acetyl phosphate; (R)-Lactate; Acetoacetyl-CoA; (S)-Lactaldehyde; Ethanol; Methylglyoxal; (R)-Lactaldehyde; (R)-2-Hydroxybutane-1,2,4-tricarboxylate; (R)-2-Ethylmalate; alpha-Isopropylmalate; Acetylenedicarboxylate; (R)-S-Lactoylglutathione; 2-Hydroxyethylenedicarboxylate; 2-(alpha-Hydroxyethyl)thiamine diphosphate; Acetyl adenylate; 2-Propylmalate; Enzyme N6-(lipoyl)lysine; Enzyme N6-(dihydrolipoyl)lysine; [Dihydrolipoyllysine-residue acetyltransferase] S-acetyldihydrolipoyllysine

Modules complete in this genome
- Phosphate acetyltransferase-acetate kinase pathway, acetyl-CoA => acetate (M00579)
- Pyruvate oxidation, pyruvate => acetyl-CoA (M00307)
- CAM (Crassulacean acid metabolism), light (M00169)

Related pathways
- Glycolysis / Gluconeogenesis; Citrate cycle (TCA cycle); Fatty acid biosynthesis; Alanine, aspartate and glutamate metabolism; Glycine, serine and threonine metabolism; Valine, leucine and isoleucine biosynthesis; Lysine biosynthesis; Glyoxylate and dicarboxylate metabolism; Propanoate metabolism; Butanoate metabolism; Nicotinate and nicotinamide metabolism
